EMBL GEMs Glycomyces sambucus CGMCC 4 3147: Energy Metabolism
Organism: Glycomyces sambucus CGMCC 4 3147
3 reactions and 3 genes.
The model file names no subsystems; reactions are grouped by the subsystem or pathway that their identifiers have in BiGG, VMH, KEGG or MetaCyc, so a group may be only a fragment of its pathway.

reaction | equation | compartment | EC | gene rule | PMID
FADMQOR: Menaquinone:FAD oxidoreductase | Flavin adenine dinucleotide reduced + Menaquinone 8 -> Flavin adenine dinucleotide oxidized + Menaquinol 8 | cytosol | - | WP_091049299.1 and WP_091054195.1 and WP_091054196.1 | -
FLNDPR2r: Flavodoxin : nadp reductase | 2 Flavodoxin reduced + H+ + Nicotinamide adenine dinucleotide - reduced + 2 Nicotinamide adenine dinucleotide phosphate <-> 2 Flavodoxin semi oxidized + Nicotinamide adenine dinucleotide + 2 Nicotinamide adenine dinucleotide phosphate - reduced | cytosol | - | - | -
NADFADOR: NAD:FAD oxidoreductase | Flavin adenine dinucleotide reduced + 2 Nicotinamide adenine dinucleotide + Ferredoxin (reduced form 4:2) <-> Flavin adenine dinucleotide oxidized + 2 Nicotinamide adenine dinucleotide - reduced + Ferredoxin (oxidized form 4:2) | cytosol | - | WP_091054195.1 and WP_091054196.1 | -